One subsystem of EMBL GEMs Clostridium carboxidivorans P7, a genome-scale metabolic model of Clostridium carboxidivorans P7: 3 reactions and 2 genes.
The model file names no subsystems; reactions are grouped by the subsystem or pathway that their identifiers have in BiGG, VMH, KEGG or MetaCyc, so a group may be only a fragment of its pathway.

1. L-2,3,4,5-tetrahydrodipicolinate N2-acetyltransferase, EC 2.3.1.89
   Acetyl-CoA + H2O + 2,3,4,5-Tetrahydrodipicolinate -> CoA + N-Acetyl-L-2-amino-6-oxopimelate  (cytosol)
   Genes: WP_007060528.1

2. E N-acetyl-L,L-diaminopimelate aminotransferase, EC 2.6.1.-
   L-Glutamate + N-Acetyl-L-2-amino-6-oxopimelate <-> 2-Oxoglutarate + N6-Acetyl-LL-2,6-diaminoheptanedioate  (cytosol)
   Genes: WP_007059972.1

3. N-acetyl-L,L-diaminopimelate deacetylase, EC 3.5.1.47
   H2O + N6-Acetyl-LL-2,6-diaminoheptanedioate <-> LL-2,6-Diaminoheptanedioate + Acetate  (cytosol)

Genes: WP_007059972.1, WP_007060528.1

Subsystem: Lysine biosynthesis